EMBL GEMs Treponema caldarium DSM 7334: 4 hydroxyphenylacetate catabolism
Organism: Treponema caldarium DSM 7334
7 reactions and 2 genes.
The model file names no subsystems; reactions are grouped by the subsystem or pathway that their identifiers have in BiGG, VMH, KEGG or MetaCyc, so a group may be only a fragment of its pathway.

1. 4 hydroxyphenylacetate 3 monooxygenase FADH2 (4HOXPACMOF), EC 1.14.14.9
   Flavin adenine dinucleotide reduced + O2 + 4-Hydroxyphenylacetate => Flavin adenine dinucleotide oxidized + H2O + 3-4-Dihydroxyphenylacetate  (cytosol)
   Genes: WP_013967651.1

2. 3 4 dihydroxyphenylacetate 2 3 dioxygenase (DHPDO), EC 1.13.11.15
   O2 + 3-4-Dihydroxyphenylacetate => H+ + 2-Hydroxy-5-carboxymethylmuconate-Semialdehyde  (cytosol)

3. 4 carboxy 2 hydroxymuconate 6 semialdehyde dehydrogenase (CMCMSAD), EC 1.2.1.60
   H2O + Nicotinamide adenine dinucleotide + 2-Hydroxy-5-carboxymethylmuconate-Semialdehyde => 2 H+ + Nicotinamide adenine dinucleotide - reduced + 5-Carboxymethyl-2-hydroxymuconate  (cytosol)

4. 4 hydroxyphenylacetate 3 monooxygenase nadh (HPA3MO), EC 1.14.14.9
   H+ + Nicotinamide adenine dinucleotide - reduced + O2 + 4-Hydroxyphenylacetate => H2O + Nicotinamide adenine dinucleotide + 3-4-Dihydroxyphenylacetate  (cytosol)
   Genes: WP_013967651.1

5. 5 carboxy 2 oxohept 3 enedioate decarboxylation (OPTCCL)
   H+ + 5-Carboxy-2-oxohept-3-enedioate => CO2 + 2-Hydroxyhepta-2-4-dienedioate  (cytosol)
   Genes: WP_013968701.1

6. 2hh24dd hydratase (2HH24DDH)
   H2O + 2-Hydroxyhepta-2-4-dienedioate => 4-Hydroxy-2-ketopimelate  (cytosol)

7. 4h2kpi Lyase (4H2KPILY), EC 4.1.2.52
   4-Hydroxy-2-ketopimelate => Pyruvate + Succinic semialdehyde  (cytosol)